Pathway: Cytoskeleton in muscle cells - Coregonus clupeaformis (lake whitefish)
KEGG pathway cclu04820
Organism: Coregonus clupeaformis (lake whitefish) (Eukaryotes > Animals > Fishes > other Teleostei)
Genes are placed on KEGG's reference pathway by orthology. The organism may not use every step.
Class: Cellular Processes > Cell motility

[Genes]
  121532145: AMP deaminase [K01490; EC 3.5.4.6]
  121537725: AMP deaminase [K01490; EC 3.5.4.6]
  121538412: AMP deaminase [K01490; EC 3.5.4.6]
  121545556: AMP deaminase [K01490; EC 3.5.4.6]
  ampd3a (121555715): LOW QUALITY PROTEIN: AMP deaminase 3 [K01490; EC 3.5.4.6]
  121575277: AMP deaminase [K01490; EC 3.5.4.6]
  121576902: AMP deaminase [K01490; EC 3.5.4.6]
  121577633: AMP deaminase [K01490; EC 3.5.4.6]
  121535438: sodium/potassium-transporting ATPase subunit alpha [K01539; EC 7.2.2.13]
  121558098: sodium/potassium-transporting ATPase subunit alpha [K01539; EC 7.2.2.13]
  121559770: sodium/potassium-transporting ATPase subunit alpha [K01539; EC 7.2.2.13]
  121560329: sodium/potassium-transporting ATPase subunit alpha [K01539; EC 7.2.2.13]
  121562186: sodium/potassium-transporting ATPase subunit alpha [K01539; EC 7.2.2.13]
  121571562: sodium/potassium-transporting ATPase subunit alpha [K01539; EC 7.2.2.13]
  121581286: sodium/potassium-transporting ATPase subunit alpha [K01539; EC 7.2.2.13]
  121586446: sodium/potassium-transporting ATPase subunit alpha [K01539; EC 7.2.2.13]
  123481327: sodium/potassium-transporting ATPase subunit alpha [K01539; EC 7.2.2.13]
  121534179: sodium/potassium-transporting ATPase subunit beta [K01540]
  121534935: sodium/potassium-transporting ATPase subunit beta [K01540]
  atp1b4 (121535115): protein ATP1B4 [K01540]
  121540378: sodium/potassium-transporting ATPase subunit beta [K01540]
  121547781: sodium/potassium-transporting ATPase subunit beta [K01540]
  121557777: sodium/potassium-transporting ATPase subunit beta [K01540]
  121561491: sodium/potassium-transporting ATPase subunit beta [K01540]
  121567314: sodium/potassium-transporting ATPase subunit beta [K01540]
  121573635: sodium/potassium-transporting ATPase subunit beta [K01540]
  atp1b1a (121576421): sodium/potassium-transporting ATPase subunit beta-1a [K01540]
  atp1b2b (121579834): sodium/potassium-transporting ATPase subunit beta-2b isoform X1 [K01540]
  atp1b3a (121580622): sodium/potassium-transporting ATPase subunit beta-3a [K01540]
  eno1a (121537740): enolase 1a, (alpha) isoform X1 [K01689; EC 4.2.1.11]
  121542977: gamma-enolase-like [K01689; EC 4.2.1.11]
  121546155: enolase isoform X1 [K01689; EC 4.2.1.11]
  121554274: beta-enolase isoform X1 [K01689; EC 4.2.1.11]
  121561471: beta-enolase [K01689; EC 4.2.1.11]
  121571552: gamma-enolase isoform X1 [K01689; EC 4.2.1.11]
  eno1b (121575075): enolase 1b, (alpha) [K01689; EC 4.2.1.11]
  121578187: enolase [K01689; EC 4.2.1.11]
  121585498: gamma-enolase [K01689; EC 4.2.1.11]
  121586430: gamma-enolase isoform X1 [K01689; EC 4.2.1.11]
  fmn2a (121543363): formin 2 [K02184]
  121539490: dishevelled associated activator of morphogenesis [K04512]
  daam2 (121539676): dishevelled associated activator of morphogenesis [K04512]
  daam1a (121544732): dishevelled associated activator of morphogenesis [K04512]
  121552884: dishevelled associated activator of morphogenesis [K04512]
  121533657: thrombospondin-4-like isoform X1 [K04659]
  thbs2a (121540797): thrombospondin-2 isoform X1 [K04659]
  121553556: thrombospondin-2-like [K04659]
  121554908: thrombospondin-2-like isoform X1 [K04659]
  thbs3a (121570083): thrombospondin-3a [K04659]
  121572445: thrombospondin-3a [K04659]
  121573517: thrombospondin-4-B [K04659]
  121573612: thrombospondin-4-B-like [K04659]
  121576864: cartilage oligomeric matrix protein [K04659]
  121582816: thrombospondin-4-B [K04659]
  121584944: thrombospondin-4-B [K04659]
  121585972: thrombospondin-3b-like [K04659]
  123491527: thrombospondin-3b-like [K04659]
  lama2 (121548977): laminin subunit alpha-2 [K05637]
  121549659: laminin, alpha 1/2 [K05637]
  121552157: laminin, alpha 1/2 [K05637]
  121569181: laminin, alpha 1/2 [K05637]
  121551186: actin beta/gamma 1 [K05692]
  121551187: actin beta/gamma 1 [K05692]
  121555985: actin, cytoplasmic 1 [K05692]
  121557560: LOW QUALITY PROTEIN: actin, cytoplasmic 1 [K05692]
  121568699: actin beta/gamma 1 [K05692]
  123487223: actin, cytoplasmic 1-like [K05692]
  121547742: vinculin [K05700]
  121568268: vinculin [K05700]
  121576053: vinculin [K05700]
  fn1b (121536060): fibronectin 1b isoform X2 [K05717]
  121536419: fibronectin [K05717]
  fn1a (121554856): fibronectin 1a isoform X1 [K05717]
  121535158: integrin beta-1 isoform X1 [K05719]
  121549945: integrin beta-1-like isoform X1 [K05719]
  121570010: integrin beta-1 isoform X1 [K05719]
  121580866: integrin beta-1 [K05719]
  myl1 (121536994): myosin light chain 1 [K05738]
  121555136: myosin light chain 1 [K05738]
  121532834: diaphanous 1 [K05740]
  121544049: diaphanous 1 [K05740]
  121537507: troponin C, slow skeletal and cardiac muscles [K05865]
  121538557: troponin C, slow skeletal and cardiac muscles [K05865]
  121545414: troponin C, slow skeletal and cardiac muscles [K05865]
  121545543: troponin C, slow skeletal and cardiac muscles [K05865]
  121541422: spectrin alpha, non-erythrocytic (fodrin) [K06114]
  sptan1 (121582068): spectrin alpha, non-erythrocytic (fodrin) [K06114]
  sptbn5 (121539499): spectrin beta chain, non-erythrocytic 5 [K06115]
  121553365: spectrin beta chain, non-erythrocytic 1 isoform X1 [K06115]
  121567416: spectrin beta chain, non-erythrocytic 4-like isoform X7 [K06115]
  col1a1b (121547583): collagen, type I, alpha 1b [K06236]
  121550483: collagen type I alpha [K06236]
  121569686: collagen type I alpha [K06236]
  121572093: collagen type I alpha [K06236]
  121577829: collagen type I alpha [K06236]
  col1a2 (121585876): collagen alpha-2(I) chain isoform X1 [K06236]
  121534939: collagen type IV alpha [K06237]
  121536378: collagen type IV alpha [K06237]
  121536491: collagen type IV alpha [K06237]
  121554194: collagen type IV alpha [K06237]
  121554196: collagen type IV alpha [K06237]
  121556826: collagen type IV alpha [K06237]
  121567272: collagen type IV alpha [K06237]
  col4a5 (121571274): collagen alpha-5(IV) chain isoform X1 [K06237]
  121571275: collagen type IV alpha [K06237]
  121571613: collagen type IV alpha [K06237]
  121571614: collagen type IV alpha [K06237]
  121580628: collagen type IV alpha [K06237]
  121580629: collagen type IV alpha [K06237]
  121535545: collagen type VI alpha [K06238]
  121535546: collagen type VI alpha [K06238]
  121536624: collagen type VI alpha [K06238]
  121543269: collagen type VI alpha [K06238]
  121543897: collagen type VI alpha [K06238]
  121550741: collagen type VI alpha [K06238]
  121562597: collagen type VI alpha [K06238]
  121580529: collagen type VI alpha [K06238]
  121580530: collagen type VI alpha [K06238]
  hspg2 (121537999): basement membrane-specific heparan sulfate proteoglycan core protein [K06255]
  121545748: basement membrane-specific heparan sulfate proteoglycan core protein [K06255]
  121531907: talin [K06271]
  121576615: talin [K06271]
  tln2a (121580243): talin-2a isoform X1 [K06271]
  tln1 (121581967): talin-1 isoform X1 [K06271]
  121542976: zyxin [K06273]
  121586219: zyxin [K06273]
  121551198: integrin alpha 2B [K06476]
  121569719: integrin alpha 2B [K06476]
  121573486: integrin alpha 1 [K06480]
  itga1 (121582839): integrin alpha-1 [K06480]
  121573483: integrin alpha 2 [K06481]
  121582841: integrin alpha 2 [K06481]
  121584284: integrin alpha 2 [K06481]
  121551727: integrin alpha 3 [K06482]
  itga3b (121567983): integrin alpha-3b [K06482]
  121569695: integrin alpha 3 [K06482]
  121536974: integrin alpha 4 [K06483]
  121555107: integrin alpha 4 [K06483]
  121555926: integrin alpha 4 [K06483]
  121538016: integrin alpha-5-like [K06484]
  121545734: integrin alpha-5 [K06484]
  121575543: integrin alpha-5-like [K06484]
  121578017: integrin alpha-5 [K06484]
  121535524: integrin alpha 6 [K06485]
  121536786: integrin alpha 6 [K06485]
  121541256: integrin alpha 6 [K06485]
  121552451: integrin alpha 6 [K06485]
  121581175: integrin alpha 6 [K06485]
  121536441: integrin alpha-V [K06487]
  121555201: integrin alpha-V [K06487]
  121557798: integrin beta-3 [K06493]
  121569604: integrin beta-3-like [K06493]
  123481345: integrin beta-3-like [K06493]
  itgb4 (121547414): integrin beta-4 isoform X1 [K06525]
  121568463: integrin beta 4 [K06525]
  121574739: integrin alpha 7 [K06583]
  121577953: integrin alpha 7 [K06583]
  121570080: integrin alpha 8 [K06584]
  121585395: integrin alpha 8 [K06584]
  121547672: integrin alpha 9 [K06585]
  121578210: integrin alpha 9 [K06585]
  121543878: integrin alpha 10 [K06586]
  123484508: integrin alpha 10 [K06586]
  121532103: integrin alpha 11 [K06587]
  itga11a (121548168): integrin alpha-11a isoform X1 [K06587]
  121537031: integrin beta-5 isoform X1 [K06588]
  121554961: integrin beta-5 isoform X1 [K06588]
  itgb6 (121537677): integrin beta-6 [K06589]
  121537843: integrin beta 7 [K06590]
  121575268: integrin beta 7 [K06590]
  121577627: integrin beta 7 [K06590]
  121572273: integrin beta 8 [K06591]
  itgb8 (121586640): integrin beta-8 [K06591]
  fbn1 (121579719): fibrillin 1 [K06825]
  121545169: nidogen-2 isoform X1 [K06826]
  121572672: nidogen-1-like [K06826]
  nid1a (121580559): nidogen-1 [K06826]
  123491420: nidogen-1-like isoform X1 [K06826]
  121532965: LOW QUALITY PROTEIN: desmoglein-2 [K07597]
  vimr2 (121535196): alpha-internexin [K07606]
  vim (121549924): vimentin [K07606]
  121557247: vimentin A2 [K07606]
  121573432: desmin [K07606]
  121582718: vimentin [K07606]
  121579549: LOW QUALITY PROTEIN: desmin [K07610]
  121534125: lamin B [K07611]
  lmnb1 (121581999): lamin B [K07611]
  lmnl3 (121582964): lamin B [K07611]
  bgna (121538401): biglycan [K08118]
  121545545: biglycan [K08118]
  bgnb (121546075): biglycan [K08118]
  121538540: collagen type IX alpha [K08131]
  121545426: collagen type IX alpha [K08131]
  col9a1b (121554062): collagen, type IX, alpha 1b [K08131]
  121561289: collagen type IX alpha [K08131]
  121571952: collagen type IX alpha [K08131]
  121572030: collagen type IX alpha [K08131]
  121586522: collagen type IX alpha [K08131]
  121586677: collagen type IX alpha [K08131]
  123486098: collagen type IX alpha [K08131]
  121539129: calpain-3 [K08573; EC 3.4.22.54]
  capn3a (121544526): calpain-3 [K08573; EC 3.4.22.54]
  capn3b (121552620): calpain-3 [K08573; EC 3.4.22.54]
  121570059: tropomyosin 3 [K09290]
  121571974: tropomyosin 3 [K09290]
  121572414: tropomyosin 3 [K09290]
  121585981: tropomyosin 3 [K09290]
  121575888: myosin regulatory light chain 2 [K10351]
  121578563: myosin regulatory light chain 2 [K10351]
  121551022: myosin-9-like isoform X1 [K10352]
  121551690: myosin-11-like [K10352]
  121531538: F-actin-capping protein subunit alpha-2 [K10364]
  121531680: F-actin-capping protein subunit alpha-2 [K10364]
  capza1b (121546082): F-actin-capping protein subunit alpha-1b [K10364]
  121574899: F-actin-capping protein subunit alpha-1 [K10364]
  121578371: F-actin-capping protein subunit alpha-1-like [K10364]
  121575299: F-actin-capping protein subunit beta isoforms 1 and 2 isoform X1 [K10365]
  121577656: F-actin-capping protein subunit beta isoforms 1 and 2 isoform X1 [K10365]
  dmd (121546350): dystrophin [K10366]
  tmod1 (121535757): tropomodulin [K10370]
  tmod4 (121543131): tropomodulin [K10370]
  121565160: tropomodulin [K10370]
  123490737: tropomodulin [K10370]
  121531908: tropomyosin 1 [K10373]
  121566543: tropomyosin 1 [K10373]
  121576614: tropomyosin 1 [K10373]
  121580222: tropomyosin 1 [K10373]
  tpm2 (121581964): tropomyosin beta chain isoform X1 [K10374]
  tpm4a (121533600): tropomyosin 4a isoform X1 [K10375]
  tpm4b (121535426): tropomyosin 4b isoform X1 [K10375]
  121576805: tropomyosin 4 [K10375]
  121535308: desmoplakin-like isoform X1 [K10381]
  121540869: LOW QUALITY PROTEIN: plectin-like [K10388]
  121553928: LOW QUALITY PROTEIN: plectin-like [K10388]
  121586262: plectin isoform X1 [K10388]
  121548888: tripartite motif-containing protein 54 [K10653]
  121546028: troponin C, skeletal muscle isoform X1 [K12042]
  121531695: troponin I, fast skeletal muscle isoform X1 [K12043]
  121540569: troponin I, fast skeletal muscle-like [K12043]
  121540571: troponin I, fast skeletal muscle [K12043]
  121564230: troponin I, fast skeletal muscle-like isoform X1 [K12043]
  121583045: troponin I, fast skeletal muscle-like [K12043]
  121583046: troponin I, fast skeletal muscle [K12043]
  123487999: troponin I, fast skeletal muscle-like isoform X1 [K12043]
  121531631: troponin T, cardiac muscle [K12045]
  121546240: troponin T, cardiac muscle [K12045]
  tnnt2a (121546611): troponin T type 2a (cardiac) [K12045]
  121575786: troponin T, cardiac muscle [K12045]
  121577057: troponin T, cardiac muscle [K12045]
  tnnt2b (121578358): troponin T, cardiac muscle isoforms [K12045]
  tnnt2c (121580107): troponin T2c, cardiac [K12045]
  121531647: actin, alpha cardiac muscle [K12314]
  121539245: actin, alpha cardiac muscle [K12314]
  121544770: actin, alpha cardiac muscle [K12314]
  121544945: actin, alpha cardiac muscle [K12314]
  121547615: actin, alpha cardiac muscle [K12314]
  121548516: actin, alpha cardiac muscle [K12314]
  121548560: actin, alpha cardiac muscle [K12314]
  121552813: actin, alpha cardiac muscle [K12314]
  121561304: actin, alpha cardiac muscle [K12314]
  121577043: actin, alpha cardiac muscle [K12314]
  121577954: actin, alpha cardiac muscle [K12314]
  123486571: actin, alpha cardiac muscle [K12314]
  121568964: myosin-binding protein C, fast-type isoform X1 [K12558]
  121573524: delta-sarcoglycan-like [K12563]
  121579416: delta-sarcoglycan [K12563]
  121558677: gamma-sarcoglycan [K12564]
  121568031: gamma-sarcoglycan-like [K12564]
  121574337: gamma-sarcoglycan-like [K12564]
  121580300: gamma-sarcoglycan-like [K12564]
  sgca (121547585): alpha-sarcoglycan [K12565]
  sgcb (121533305): beta-sarcoglycan [K12566]
  121539873: beta-sarcoglycan [K12566]
  121536983: titin [K12567; EC 2.7.11.1]
  ttn.1 (121554846): titin [K12567; EC 2.7.11.1]
  121546150: emerin [K12569]
  121572757: lamin-A [K12641]
  121535366: myosin light chain 3 [K12749]
  121581054: myosin light chain 3 [K12749]
  121541171: myosin light chain 4 [K12750]
  121550496: myosin light chain 4 [K12750]
  myl4 (121570581): myosin light chain 4 [K12750]
  121581754: myosin light chain 4 [K12750]
  121584577: myosin light chain 4 [K12750]
  121583133: myosin regulatory light chain 5 [K12753]
  121581862: myosin regulatory light chain 7 [K12754]
  121585088: myosin regulatory light chain 7 [K12754]
  121551561: myosin regulatory light chain 9 [K12755]
  121575529: myosin regulatory light chain 9 [K12755]
  mylpfa (121568907): myosin light chain, phosphorylatable, fast skeletal muscle a [K12758]
  mylpfb (121572092): myosin light chain, phosphorylatable, fast skeletal muscle b [K12758]
  121583627: fast skeletal myosin light chain 2 [K12758]
  121557597: elastin [K14211]
  121532264: four and a half LIM domains protein 1 isoform X1 [K14365]
  121543244: four and a half LIM domains protein 1 isoform X1 [K14365]
  121580256: four and a half LIM domains protein 1 [K14365]
  fhl2a (121536551): four and a half LIM domains protein 2a [K14380]
  121537662: four and a half LIM domains protein 2-like [K14380]
  121554205: four and a half LIM domains protein 2 [K14380]
  121572633: syndecan 3 [K16337]
  sdc3 (121586613): syndecan 3 [K16337]
  sdc4 (121576044): syndecan 4 [K16338]
  123492062: syndecan 4 [K16338]
  121539254: thrombospondin-1 [K16857]
  121544935: thrombospondin-1 [K16857]
  thbs1b (121548536): thrombospondin-1 [K16857]
  121552072: thrombospondin-1 [K16857]
  121531723: fibulin-1 isoform X1 [K17307]
  121540599: fibulin-1 isoform X1 [K17307]
  121545400: fibulin-2-like isoform X1 [K17307]
  obscna (121532939): obscurin [K17531; EC 2.7.11.1]
  121535356: obscurin isoform X1 [K17531; EC 2.7.11.1]
  121577437: obscurin [K17531; EC 2.7.11.1]
  obscnb (121581042): obscurin isoform X1 [K17531; EC 2.7.11.1]
  121549716: myosin heavy chain 6/7 [K17751]
  121549717: myosin heavy chain 6/7 [K17751]
  121552341: myosin heavy chain 6/7 [K17751]
  121555345: myosin heavy chain 6/7 [K17751]
  121561116: myosin heavy chain 6/7 [K17751]
  121569143: myosin heavy chain 6/7 [K17751]
  121580926: myosin heavy chain 6/7 [K17751]
  121580971: myosin heavy chain 6/7 [K17751]
  neb (121537027): nebulin [K18267]
  121555165: nebulin [K18267]
  syne1b (121539600): nesprin-1 [K19326]
  121548783: nesprin-1 [K19326]
  121548865: Delta14-sterol reductase (lamin-B receptor) [K19532; EC 1.3.1.70]
  lbr (121552282): Delta14-sterol reductase (lamin-B receptor) [K19532; EC 1.3.1.70]
  121550096: collagen alpha-1(XI) chain isoform X1 [K19721]
  121547371: LIM domain-binding protein 3 isoform X2 [K19867]
  121553276: LIM domain-binding protein 3 [K19867]
  121555763: PDZ and LIM domain protein 7 isoform X1 [K19867]
  121573839: PDZ and LIM domain protein 5 isoform X1 [K19867]
  121577002: LIM domain-binding protein 3 [K19867]
  121582170: PDZ and LIM domain protein 5-like [K19867]
  121584376: PDZ and LIM domain protein 5 isoform X1 [K19867]
  ldb3b (121586188): LIM domain-binding protein 3b [K19867]
  121587505: PDZ and LIM domain protein 7 isoform X1 [K19867]
  121545452: palladin isoform X1 [K19875]
  123492854: palladin-like isoform X1 [K19875]
  121542390: telethonin [K19879]
  121569603: telethonin [K19879]
  121585457: telethonin-like [K19879]
  123482606: telethonin-like [K19879]
  123487202: telethonin-like [K19879]
  121553505: alpha-actinin-2 isoform X1 [K21073]
  121571210: alpha-actinin-3 [K21073]
  121571417: alpha-actinin-2 isoform X1 [K21073]
  121578461: alpha-actinin-2 [K21073]
  121579611: alpha-actinin-3 [K21073]
  123483326: alpha-actinin-3-like [K21073]
  121547323: ankyrin repeat domain-containing protein 1-like isoform X1 [K21433]
  121548021: ankyrin repeat domain-containing protein 1 [K21433]
  121571644: ankyrin repeat domain-containing protein 1 [K21433]
  121582063: ankyrin repeat domain-containing protein 1-like isoform X1 [K21433]
  ankrd2 (121547088): ankyrin repeat domain-containing protein 2 [K21434]
  mypn (121553190): myopalladin [K22028]
  121568768: myopalladin [K22028]
  lmod1b (121574892): leiomodin-1 [K22030]
  121577004: sarcospan [K22194]
  121533591: fibrillin-2 [K23342]
  121530892: PDZ and LIM domain protein 2 isoform X1 [K23353]
  pdlim1 (121553209): PDZ and LIM domain protein 1 [K23353]
  121558805: PDZ and LIM domain protein 3 isoform X1 [K23353]
  121568881: PDZ and LIM domain protein 1-like [K23353]
  121574014: PDZ and LIM domain protein 4-like [K23353]
  121574383: PDZ and LIM domain protein 2-like isoform X1 [K23353]
  121579224: PDZ and LIM domain protein 4 [K23353]
  121584842: PDZ and LIM domain protein 2 [K23353]
  pdlim3b (121586907): PDZ and LIM domain protein 3b isoform X1 [K23353]
  121549058: formin-like protein 1 isoform X2 [K23957]
  123484525: LOW QUALITY PROTEIN: formin-like protein 2 [K23957]
  121531806: beta-2-syntrophin [K24064]
  sntb2 (121576707): beta-2-syntrophin [K24064]
  121554257: synaptopodin-2 [K24066]
  121547427: myosin heavy chain, fast skeletal muscle-like [K24220]
  121566106: myosin heavy chain, fast skeletal muscle-like [K24220]
  121579196: myosin heavy chain, fast skeletal muscle-like [K24220]
  123481201: myosin heavy chain, fast skeletal muscle-like [K24220]
  121537114: four and a half LIM domains protein 3 [K24414]
  121571860: four and a half LIM domains protein 3 [K24414]
  121586803: four and a half LIM domains protein 3-like [K24414]
  123492921: four and a half LIM domains protein 3-like [K24414]
  121547150: nebulin-related-anchoring protein isoform X1 [K24421]
  mybphb (121574915): myosin binding protein Hb isoform X1 [K24494]
  121578354: myosin-binding protein H-like isoform X1 [K24494]
  121547684: myomesin-2 isoform X1 [K24495]
  121550019: M-protein, striated muscle isoform X1 [K24495]
  121557215: myomesin-3-like [K24495]
  121557719: myomesin-3 [K24495]
  121561288: LOW QUALITY PROTEIN: myomesin-2 [K24495]
  121566100: myomesin-2 isoform X1 [K24495]
  121569886: M-protein, striated muscle isoform X6 [K24495]
  121575270: myomesin-2 [K24495]
  121580517: M-protein, striated muscle [K24495]
  121535340: dystrobrevin alpha [K26998]
  dtna (121581024): dystrobrevin alpha [K26998]
  121572090: epsilon-sarcoglycan [K27061]
  sgce (121585873): epsilon-sarcoglycan [K27061]
  121574693: zeta-sarcoglycan [K27062]
  121564396: creatine kinase M-type [K27382; EC 2.7.3.2]
  zgc:172076 (121572367): zgc:172076 isoform X1 [K27382; EC 2.7.3.2]
  121575437: transmembrane protein 43 [K27488]
